Valine, leucine and isoleucine degradation in Rhodococcus triatomae BKS 15 14
Subsystem of EMBL GEMs Rhodococcus triatomae BKS 15 14, a genome-scale metabolic model of Rhodococcus triatomae BKS 15 14. It holds 4 reactions and 3 genes.
The model file names no subsystems; reactions are grouped by the subsystem or pathway that their identifiers have in BiGG, VMH, KEGG or MetaCyc, so a group may be only a fragment of its pathway.

reaction | equation | compartment | EC | gene rule | PMID
3-hydroxyacyl-CoA dehydratase (3-hydroxyisobutyryl-CoA) (mitochondria) | H2O + 2-Methylprop-2-enoyl-CoA => (S)-3-Hydroxyisobutyryl-CoA | cytosol | 4.2.1.17 | - | -
2 Methylprop 2 enoyl CoA  2 Methylbut 2 enoyl CoA | H2O + Trans-2-Methylbut-2-enoyl-CoA <=> (S)-3-Hydroxy-2-methylbutyryl-CoA | cytosol | 4.2.1.17 | WP_007538409.1 | -
3 hydroxyacyl CoA dehydrogenase  2 Methylacetoacetyl CoA | Nicotinamide adenine dinucleotide + (S)-3-Hydroxy-2-methylbutyryl-CoA <=> H+ + Nicotinamide adenine dinucleotide - reduced + 2-Methyl-3-acetoacetyl-CoA | cytosol | 1.1.1.35 | - | -
2-Methylacetyl-CoA thiolase | Coenzyme A + 2-Methyl-3-acetoacetyl-CoA => Acetyl-CoA + Propanoyl-CoA | cytosol | 2.3.1.9 | WP_007532064.1 or WP_007534096.1 | -

Genes: WP_007538409.1, WP_007532064.1, WP_007534096.1